UDP-N-acetyl-alpha-D-glucosamine biosynthesis in Prochlorothrix hollandica PCC 9006 = CALU 1027

Class: Nucleotide-sugar biosynthesis. Proteins placed by automatic annotation (unreviewed entries).

Sub-pathway: UDP-N-acetyl-alpha-D-glucosamine from N-acetyl-alpha-D-glucosamine 1-phosphate
Step 1 of 1: UDP-N-acetylglucosamine diphosphorylase (EC 2.7.7.23); glucosamine-1-phosphate N-acetyltransferase (EC 2.3.1.157). Genes: glmU (PROH_07970, A0A0M2PYM9)
  N-acetyl-alpha-D-glucosamine 1-phosphate + UTP + H(+) = UDP-N-acetyl-alpha-D-glucosamine + diphosphate [RHEA:13509]
  alpha-D-glucosamine 1-phosphate + acetyl-CoA = N-acetyl-alpha-D-glucosamine 1-phosphate + CoA + H(+) [RHEA:13725]
